Organism: Phormidium tenue NIES-30. Proteins placed by automatic annotation (unreviewed entries).

Sub-pathway: S-adenosyl-L-methionine from L-methionine
Step 1 of 1: methionine adenosyltransferase (EC 2.5.1.6). Genes: metK (NIES30_02780, A0A1U7JB53)
  L-methionine + ATP + H2O = S-adenosyl-L-methionine + phosphate + diphosphate [RHEA:21080]

Pathway: S-adenosyl-L-methionine biosynthesis (amino-acid biosynthesis) in Phormidium tenue NIES-30.
